Glycolysis in Psychrobacter urativorans

Class: Carbohydrate degradation. Proteins placed by automatic annotation (unreviewed entries).

Sub-pathway: D-glyceraldehyde 3-phosphate and glycerone phosphate from D-glucose
Step 2 of 4: glucose-6-phosphate isomerase (EC 5.3.1.9). Genes: pgi (AOC03_07000, A0A0M4U6Y8)
  alpha-D-glucose 6-phosphate = beta-D-fructose 6-phosphate [RHEA:11816]
Step 4 of 4: fructose-bisphosphate aldolase (EC 4.1.2.13). Genes: AOC03_02845 (A0A0M4T1B9), AOC03_06870 (A0A0M4TF37)
  beta-D-fructose 1,6-bisphosphate = D-glyceraldehyde 3-phosphate + dihydroxyacetone phosphate [RHEA:14729]

Sub-pathway: D-glyceraldehyde 3-phosphate from glycerone phosphate
Step 1 of 1: triose-phosphate isomerase (EC 5.3.1.1). Genes: tpiA (AOC03_06760, A0A0M3V8U1)
  D-glyceraldehyde 3-phosphate = dihydroxyacetone phosphate [RHEA:18585]

Sub-pathway: pyruvate from D-glyceraldehyde 3-phosphate
Step 2 of 5: phosphoglycerate kinase (EC 2.7.2.3). Genes: pgk (AOC03_02855, A0A0M3V8L6)
  (2R)-3-phosphoglycerate + ATP = (2R)-3-phospho-glyceroyl phosphate + ADP [RHEA:14801]
Step 3 of 5: phosphoglycerate mutase (2,3-diphosphoglycerate-dependent) (EC 5.4.2.11); phosphoglycerate mutase (2,3-diphosphoglycerate-independent) (EC 5.4.2.12). Genes: gpmI (AOC03_02895, A0A0M4TEF7)
  (2R)-2-phosphoglycerate = (2R)-3-phosphoglycerate [RHEA:15901]
Step 4 of 5: phosphopyruvate hydratase (EC 4.2.1.11). Genes: eno (AOC03_09660, A0A0M3V999)
  (2R)-2-phosphoglycerate = phosphoenolpyruvate + H2O [RHEA:10164]
